Pathway: Sulfur metabolism - Corynebacterium urogenitale
KEGG pathway cuo00920
Organism: Corynebacterium urogenitale (Prokaryotes > Bacteria > Actinomycetota > Corynebacterium)
Projected from a reference pathway through KEGG orthologs, so not all of it need apply to this organism.
Class: Metabolism > Energy metabolism

Sulfur is an essential element for life and the metabolism of organic sulfur compounds plays an important role in the global sulfur cycle. Sulfur occurs in various oxidation states ranging from +6 in sulfate to -2 in sulfide (H2S). Sulfate reduction can occur in both an energy consuming assimilatory pathway and an energy producing dissimilatory pathway. The assimilatory pathway, which is found in a wide range of organisms, produces reduced sulfur compounds for the biosynthesis of S-containing amino acids and does not lead to direct excretion of sulfide. In the dissimilatory pathway, which is restricted to obligatory anaerobic bacterial and archaeal lineages, sulfate (or sulfur) is the terminal electron acceptor of the respiratory chain producing large quantities of inorganic sulfide. Both pathways start from the activation of sulfate by reaction with ATP to form adenylyl sulfate (APS). In the assimilatory pathway APS is converted to 3'-phosphoadenylyl sulfate (PAPS) and then reduced to sulfite, and sulfite is further reduced to sulfide by the assimilatory sulfite reductase. In the dissimilatory pathway APS is directly reduced to sulfite, and sulfite is further reduced to sulfide by the dissimilatory sulfite reductase. The capacity for oxidation of sulfur is quite widespread among bacteria and archaea, comprising phototrophs and chemolithoautotrophs. The SOX (sulfur-oxidation) system is a well-known sulfur oxidation pathway and is found in both photosynthetic and non-photosynthetic sulfur-oxidizing bacteria. Green sulfur bacteria and purple sulfur bacteria carry out anoxygenic photosynthesis with reduced sulfur compounds such as sulfide and elemental sulfur, as well as thiosulfate (in some species with the SOX system), as the electron donor for photoautotrophic growth. In some chemolithoautotrophic sulfur oxidizers (such as Thiobacillus denitrificans), it has been suggested that dissimilatory sulfur reduction enzymes operate in the reverse direction, forming a sulfur oxidation pathway from sulfite to APS and then to sulfate.

Cysteine biosynthesis, serine => cysteine (module M00021, complete in this genome):
1) L-Serine => O-Acetyl-L-serine. L-Serine + Acetyl-CoA <=> O-Acetyl-L-serine + CoA (R00586, EC 2.3.1.30). Catalysed by serine O-acetyltransferase: cysE (CUROG_02170).
2) O-Acetyl-L-serine + Hydrogen sulfide => L-Cysteine. O-Acetyl-L-serine + Hydrogen sulfide <=> L-Cysteine + Acetate (R00897, EC 2.5.1.47). Catalysed by cysteine synthase: cysK1 (CUROG_02175).

Assimilatory sulfate reduction, sulfate => H2S (module M00176, partly present):
1) Sulfate <=> Adenylyl sulfate. ATP + Sulfate <=> Diphosphate + Adenylyl sulfate (R00529, EC 2.7.7.4). Catalysed by sulfate adenylyltransferase subunit 1: cysNC (CUROG_01555); sulfate adenylyltransferase subunit 2: cysD (CUROG_01550).
2) Adenylyl sulfate => 3'-Phosphoadenylyl sulfate. Reaction R00509. No gene is listed for this step.
3) 3'-Phosphoadenylyl sulfate => Sulfite. Thioredoxin + 3'-Phosphoadenylyl sulfate <=> Thioredoxin disulfide + Sulfite + Adenosine 3',5'-bisphosphate (R02021, EC 1.8.4.8). Catalysed by phosphoadenosine phosphosulfate reductase: cysH (CUROG_01545).
4) Sulfite <=> Hydrogen sulfide. Hydrogen sulfide + 6 Oxidized ferredoxin + 3 H2O <=> Sulfite + 6 Reduced ferredoxin + 6 H+ (R00859, EC 1.8.7.1). Catalysed by sulfite reductase (ferredoxin): sir (CUROG_01525).

Further reactions:
3'-Phosphoadenylyl sulfate => Adenylyl sulfate. 3'-Phosphoadenylyl sulfate + H2O <=> Adenylyl sulfate + Orthophosphate (R00508, EC 3.1.3.7). Catalysed by 3'(2'), 5'-bisphosphate nucleotidase: cysQ (CUROG_02450).
O-Succinyl-L-homoserine + Hydrogen sulfide => Succinate + L-Homocysteine. O-Succinyl-L-homoserine + Hydrogen sulfide <=> L-Homocysteine + Succinate (R01288, EC 2.5.1.48). Catalysed by cystathionine gamma-synthase: metB (CUROG_00580).
Thiosulfate => Sulfite. Thiosulfate + Cyanide ion <=> Sulfite + Thiocyanate (R01931, EC 2.8.1.1). Catalysed by thiosulfate/3-mercaptopyruvate sulfurtransferase: sseA1 (CUROG_01365), sseA2 (CUROG_08215).
L-Homoserine => O-Succinyl-L-homoserine. Succinyl-CoA + L-Homoserine <=> CoA + O-Succinyl-L-homoserine (R01777, EC 2.3.1.46). Catalysed by homoserine O-acetyltransferase/O-succinyltransferase: metX (CUROG_08370).
Alkanesulfonate => Sulfite. Alkanesulfonate + Reduced FMN + Oxygen <=> Aldehyde + FMN + Sulfite + H2O (R07210, EC 1.14.14.5). Catalysed by FMN reductase: CUROG_04245.
Dimethyl sulfone => Methanesulfonic acid. Dimethyl sulfone + 2 Reduced FMN + 2 Oxygen <=> Methanesulfonic acid + Formaldehyde + 2 FMN + 2 H2O (R10203, EC 1.14.14.35). Catalysed by dimethylsulfone monooxygenase: rutA (CUROG_01220).
Methanesulfonic acid => Sulfite. Methanesulfonic acid + Reduced FMN + Oxygen <=> FMN + Sulfite + H2O + Formaldehyde (R10206, EC 1.14.14.34, 1.14.14.5). Catalysed by FMN reductase: CUROG_04245.

Other genes on the map:
sbpA (CUROG_01805): Sulfate-binding protein precursor [K23163]
cysT (CUROG_01810): Sulfate transport system permease protein CysT [K02046]
cysW (CUROG_01815): Sulfate transport system permease protein CysW [K02047]
cysA (CUROG_01820): Sulfate/thiosulfate import ATP-binding protein CysA [K02045; EC 7.3.2.3]
tauB (CUROG_10280): Taurine import ATP-binding protein TauB [K10831; EC 7.6.2.7]

Modules complete in this genome:
Cysteine biosynthesis, serine => cysteine (M00021)
